Organism: Sorghum bicolor
Source: MapMan bin assignment (PLAZA 5.0)

Genes assigned to this bin (1):
- LOC8081560 (formyltetrahydrofolate deformylase 2, mitochondrial)

MapMan bin: Coenzyme metabolism > tetrahydrofolate metabolism > tetrahydrofolate deformylase (PURU)
Identifier: 7.5.9
Parent bin: Coenzyme metabolism > tetrahydrofolate metabolism
